Fluorobenzoate degradation - Ralstonia nicotianae
KEGG pathway rnc00364
Organism: Ralstonia nicotianae (Prokaryotes > Bacteria > Betaproteobacteria > Ralstonia)
Genes are placed on KEGG's reference pathway by orthology. The organism may not use every step.
Class: Metabolism > Xenobiotics biodegradation and metabolism

## Reactions
- 5-Fluoromuconolactone => 2-Maleylacetate. 5-Fluoromuconolactone + H2O <=> 2-Maleylacetate + Hydrofluoric acid (R08120, EC 3.1.1.45). Catalysed by carboxymethylenebutenolidase: GO999_20580, GO999_05725.
- 4-Fluoromuconolactone => 2-Maleylacetate. 4-Fluoromuconolactone + H2O <=> 2-Maleylacetate + Hydrofluoric acid (R08121, EC 3.1.1.45). Catalysed by carboxymethylenebutenolidase: GO999_20580, GO999_05725.
